Lipid IV(A) biosynthesis in Tenacibaculum todarodis

Class: Glycolipid biosynthesis. Proteins placed by automatic annotation (unreviewed entries).

Sub-pathway: lipid IV(A) from (3R)-3-hydroxytetradecanoyl-[acyl-carrier-protein] and UDP-N-acetyl-alpha-D-glucosamine
Step 2 of 6: UDP-3-O-acyl-N-acetylglucosamine deacetylase (EC 3.5.1.108); 3-hydroxyacyl-[acyl-carrier-protein] dehydratase (EC 4.2.1.59). Genes: lpxC (LPB136_03305, A0A1L3JH52)
  a UDP-3-O-[(3R)-3-hydroxyacyl]-N-acetyl-alpha-D-glucosamine + H2O = a UDP-3-O-[(3R)-3-hydroxyacyl]-alpha-D-glucosamine + acetate [RHEA:67816]
  a (3R)-hydroxyacyl-[ACP] = a (2E)-enoyl-[ACP] + H2O [RHEA:13097]
Step 6 of 6: tetraacyldisaccharide 4'-kinase (EC 2.7.1.130). Genes: lpxK (LPB136_06395, A0A1L3JIS0)
  a lipid A disaccharide + ATP = a lipid IVA + ADP + H(+) [RHEA:67840]
